# Protein homeostasis > protein quality control > ribosome-associated chaperone activities > NAC chaperone heterodimer

Organism: Eucalyptus grandis
Source: MapMan bin assignment (PLAZA 5.0)

Protein homeostasis > protein quality control > ribosome-associated chaperone activities > NAC chaperone heterodimer > subunit alpha (6):
- Eucgr.C04298
- LOC104427019 (uncharacterized LOC104427019)
- LOC104437187 (nascent polypeptide-associated complex subunit alpha-like protein 2)
- LOC104446307 (nascent polypeptide-associated complex subunit alpha-like protein 2)
- LOC104450790 (nascent polypeptide-associated complex subunit alpha-like protein 2)
- LOC104454504 (nascent polypeptide-associated complex subunit alpha-like protein 1)

Protein homeostasis > protein quality control > ribosome-associated chaperone activities > NAC chaperone heterodimer > subunit beta (3):
- LOC104416256 (basic transcription factor 3)
- LOC104425869 (basic transcription factor 3)
- LOC104456416 (nascent polypeptide-associated complex subunit beta)

Identifier: 19.1.2.1
Parent bin: Protein homeostasis > protein quality control > ribosome-associated chaperone activities
Child terms with annotated genes: Protein homeostasis > protein quality control > ribosome-associated chaperone activities > NAC chaperone heterodimer > subunit alpha (6); Protein homeostasis > protein quality control > ribosome-associated chaperone activities > NAC chaperone heterodimer > subunit beta (3)
